One subsystem of AGORA2 Acinetobacter johnsonii ANC 3681, a genome-scale metabolic model of Acinetobacter johnsonii ANC 3681, version 2.01: 3 reactions and 7 genes.

1. Superoxide Dismutase, EC 1.15.1.1
   2 proton + 2 superoxide -> Hydrogen peroxide + O2  (cytosol)
   Genes: F946_RS11850 or F946_RS11855 or sodC [F946_RS00860] or F946_RS11850 [WP_004982597.1]

2. hydrogen peroxide reductase (thioredoxin), EC 1.11.1.7
   Hydrogen peroxide + Reduced thioredoxin -> 2 Water + Oxidized thioredoxin  (cytosol)
   Genes: trxC [F946_RS13565] or trxA [F946_RS04180]

3. Hydrogen-Peroxide:Hydrogen-Peroxide Oxidoreductase Ec:1.11.1.6
   2 Hydrogen peroxide -> 2 Water + O2  (cytosol)
   Genes: (F946_RS09600 or katG [F946_RS03375]) or (katG [F946_RS03375] or F946_RS09600)

Genes: F946_RS11850, F946_RS11855, sodC, trxC, trxA, F946_RS09600, katG

Subsystem: ROS detoxification